# Protein biosynthesis > translation initiation > Pre-Initiation Complex (PIC) module > eIF3 mRNA-to-PIC binding complex > component eIF3b

Organism: Fragaria vesca
Source: MapMan bin assignment (PLAZA 5.0)

Genes assigned to this bin (1):
- FvH4_6g00800

Identifier: 17.4.1.3.2
Parent bin: Protein biosynthesis > translation initiation > Pre-Initiation Complex (PIC) module > eIF3 mRNA-to-PIC binding complex
